phosphatidylcholine acyl editing in Globisporangium ultimum
Subsystem of 16bestgem Pythium ultimum, a genome-scale metabolic model of Globisporangium ultimum. It holds 4 reactions and 58 genes.

- a long-chain fatty acid + CoA + ATP => a long-chain fatty acyl-CoA + diphosphate + AMP in the cytosol. Palmitate:CoA ligase (AMP-forming), encoded by (PYU1_T000067 and PYU1_T003221) or (PYU1_T008755) or (PYU1_T013087) or (PYU1_T008626) or (PYU1_T008123) or (PYU1_T005908) or (PYU1_T014497) or (PYU1_T003221) or (PYU1_T010975) or (PYU1_T000067) or (PYU1_T014494 and PYU1_T014500 and PYU1_T014491 and PYU1_T014493) or (PYU1_T014494 and PYU1_T014493 and PYU1_T014497 and PYU1_T014500 and PYU1_T014491) or (PYU1_T009179) or (PYU1_T006149 and PYU1_T014336 and PYU1_T005935 and PYU1_T006147 and PYU1_T013067 and PYU1_T006145 and PYU1_T006150 and PYU1_T006148) or (PYU1_T003901 and PYU1_T001953 and PYU1_T001952) or (PYU1_T005908 and PYU1_T000067 and PYU1_T003221) or (PYU1_T009084) or (PYU1_T009060) or (PYU1_T006185) or (PYU1_T006184).
- an acyl-CoA + a 2-lysophosphatidylcholine <=> a phosphatidylcholine + CoA in the cytosol. 1-acyl-sn-glycero-3-phosphocholine acyltransferase, encoded by (PYU1_T008791 and PYU1_T008792) or (PYU1_T005023) or (PYU1_T011288) or (PYU1_T005772) or (PYU1_T008791) or (PYU1_T011289) or (PYU1_T012829) or (PYU1_T008792).
- a phosphatidylcholine + H2O => H+ + a 1-lysophosphatidylcholine + a fatty acid in the cytosol. phosphatidylcholine 1-acylhydrolase, encoded by (PYU1_T009600 and PYU1_T009598 and PYU1_T009601 and PYU1_T009608) or (PYU1_T003325) or (PYU1_T003326).
- a phosphatidylcholine + H2O => a 2-lysophosphatidylcholine + a fatty acid + H+ in the cytosol. Lecithinase A, encoded by (PYU1_T013124) or (PYU1_T003875) or (PYU1_T014091 and PYU1_T010042) or (PYU1_T014508) or (PYU1_T002617) or (PYU1_T002292 and PYU1_T002291 and PYU1_T010216 and PYU1_T010217) or (PYU1_T008519) or (PYU1_T000442) or (PYU1_T010217) or (PYU1_T003325) or (PYU1_T000046) or (PYU1_T010216) or (PYU1_T002292 and PYU1_T002291) or (PYU1_T009600 and PYU1_T009598 and PYU1_T009601 and PYU1_T009608) or (PYU1_T014006) or (PYU1_T014154) or (PYU1_T013627) or (PYU1_T003326).